Organism: Tenebrionibacter intestinalis. Proteins placed by automatic annotation (unreviewed entries).

Sub-pathway: 2-oxobutanoate from L-threonine
Step 1 of 1: threonine ammonia-lyase (EC 4.3.1.19). Genes: ilvA (JJB97_06695, A0A8K0XX55)
  L-threonine = 2-oxobutanoate + NH4(+) [RHEA:22108]

Sub-pathway: L-isoleucine from 2-oxobutanoate
Step 1 of 4: acetolactate synthase (EC 2.2.1.6). Genes: ilvI (JJB97_01130, A0A8K0V2P2), JJB97_06715 (A0A8K0V3M9), ilvN (JJB97_01135, A0A8K0XVE3)
  2 pyruvate + H(+) = (2S)-2-acetolactate + CO2 [RHEA:25249]
Step 2 of 4: ketol-acid reductoisomerase (NADP(+)) (EC 1.1.1.86); ketol-acid reductoisomerase [NAD(P)(+)] (EC 1.1.1.383). Genes: ilvC (JJB97_06685, A0A8K0XW75)
  (2R)-2,3-dihydroxy-3-methylbutanoate + NADP(+) = (2S)-2-acetolactate + NADPH + H(+) [RHEA:22068]
  (2R,3R)-2,3-dihydroxy-3-methylpentanoate + NADP(+) = (S)-2-ethyl-2-hydroxy-3-oxobutanoate + NADPH + H(+) [RHEA:13493]
Step 3 of 4: dihydroxy-acid dehydratase (EC 4.2.1.9). Genes: ilvD (JJB97_06700, A0A8K0XWX5)
  (2R,3R)-2,3-dihydroxy-3-methylpentanoate = (S)-3-methyl-2-oxopentanoate + H2O [RHEA:27694]
  (2R)-2,3-dihydroxy-3-methylbutanoate = 3-methyl-2-oxobutanoate + H2O [RHEA:24809]
Step 4 of 4: branched-chain-amino-acid transaminase (EC 2.6.1.42). Genes: ilvE (JJB97_06705, A0A8K0XYY2)
  L-valine + 2-oxoglutarate = 3-methyl-2-oxobutanoate + L-glutamate [RHEA:24813]
  L-leucine + 2-oxoglutarate = 4-methyl-2-oxopentanoate + L-glutamate [RHEA:18321]
  L-isoleucine + 2-oxoglutarate = (S)-3-methyl-2-oxopentanoate + L-glutamate [RHEA:24801]

Pathway: L-isoleucine biosynthesis (amino-acid biosynthesis) in Tenebrionibacter intestinalis.
